Organism: Fluoribacter dumoffii. Proteins placed by automatic annotation (unreviewed entries).

Sub-pathway: D-alanine from L-alanine
Step 1 of 1: alanine racemase (EC 5.1.1.1). Genes: alr (NCTC11370_00852, A0A377G7Q4)
  L-alanine = D-alanine [RHEA:20249]

Pathway: D-alanine biosynthesis (amino-acid biosynthesis) in Fluoribacter dumoffii.
